Glyoxylate cycle in Halomonas aestuarii

Class: Carbohydrate metabolism. Proteins placed by automatic annotation (unreviewed entries).

Sub-pathway: (S)-malate from isocitrate
Step 2 of 2: malate synthase (EC 2.3.3.9). Genes: glcB (BOX17_08260, A0A1J0VFY1)
  glyoxylate + acetyl-CoA + H2O = (S)-malate + CoA + H(+) [RHEA:18181]
